A KEGG organism pathway
Organism: Phreatobacter cathodiphilus (Prokaryotes > Bacteria > Alphaproteobacteria > Phreatobacter)
Derived from the reference map by orthology, which does not show that the pathway is active here.

[Interactions and regulation (reference wiring, genes placed by orthology)]
* C6569_11915 [cheA] activates C6569_00150 [cheY] group (C6569_00150 [cheY], C6569_05675 [cheY], C6569_11905 [cheY], C6569_15390 [cheY]) and C6569_11900 [cheB] by phosphorylation.
* C6569_11900 [cheB] activates and inhibits C6569_00210 [mcp] group (C6569_00210 [mcp], C6569_01640 [mcp], C6569_01935 [mcp], C6569_03930 [mcp], C6569_04200 [mcp], C6569_04745 [mcp], C6569_06670 [mcp], C6569_09310 [mcp], C6569_09375 [mcp], C6569_10755 [mcp], C6569_11865 [mcp], C6569_12900 [mcp], C6569_13875 [mcp], C6569_14840 [mcp], C6569_14855 [mcp], C6569_16185 [mcp], C6569_20740 [mcp], C6569_20770 [mcp], C6569_21195 [mcp]) by demethylation.
* C6569_00210 [mcp] group activates the complex of C6569_11910 [cheW] + C6569_11915 [cheA].
* C6569_00150 [cheY] group acts indirectly on the complex of fliN/C6569_05570 [fliN] + C6569_10535 [fliM] + C6569_12450 [fliG].
* The complex of fliN/C6569_05570 [fliN] + C6569_10535 [fliM] + C6569_12450 [fliG] acts indirectly on the complex of C6569_08065 [motA] + C6569_08070 [motB].
* C6569_11895 [cheR] activates and inhibits C6569_00210 [mcp] group by methylation.
* C6569_17515 [cheZ] inhibits C6569_00150 [cheY] group by dephosphorylation.
* fliN/C6569_05570 [fliN] inhibits C6569_00150 [cheY] group by dephosphorylation.

[Genes]
* C6569_00210: methyl-accepting chemotaxis protein [K03406]
* C6569_01640: methyl-accepting chemotaxis protein [K03406]
* C6569_01935: chemotaxis protein [K03406]
* C6569_03930: chemotaxis protein [K03406]
* C6569_04200: hypothetical protein [K03406]
* C6569_04745: hypothetical protein [K03406]
* C6569_06670: hypothetical protein [K03406]
* C6569_09310: chemotaxis protein [K03406]
* C6569_09375: methyl-accepting chemotaxis protein [K03406]
* C6569_10755: chemotaxis protein [K03406]
* C6569_11865: methyl-accepting chemotaxis protein [K03406]
* C6569_12900: methyl-accepting chemotaxis protein [K03406]
* C6569_13875: methyl-accepting chemotaxis protein [K03406]
* C6569_14840: methyl-accepting chemotaxis protein [K03406]
* C6569_14855: methyl-accepting chemotaxis protein [K03406]
* C6569_16185: chemotaxis protein [K03406]
* C6569_20740: hypothetical protein [K03406]
* C6569_20770: hypothetical protein [K03406]
* C6569_21195: hypothetical protein [K03406]
* C6569_11915: hybrid sensor histidine kinase/response regulator [K03407; EC 2.7.13.3]
* C6569_11910: chemotaxis protein CheW [K03408]
* C6569_00150: two-component system response regulator [K03413]
* C6569_05675: two-component system response regulator [K03413]
* C6569_11905: two-component system response regulator [K03413]
* C6569_15390: response regulator [K03413]
* C6569_17515: hypothetical protein [K03414]
* C6569_11900: chemotaxis response regulator protein-glutamate methylesterase [K03412; EC 3.1.1.61, 3.5.1.44]
* C6569_11895: chemotaxis protein CheR [K00575; EC 2.1.1.80]
* C6569_12450: flagellar motor switch protein FliG [K02410]
* C6569_10535: flagellar motor switch protein FliM [K02416]
* C6569_05570: hypothetical protein [K02417]
* fliN (C6569_12440): flagellar motor switch protein FliN [K02417]
* C6569_08065: flagellar motor protein PomA [K02556]
* C6569_08070: hypothetical protein [K02557]

The pathway described above: Bacterial chemotaxis - Phreatobacter cathodiphilus
KEGG pathway phr02030
Class: Cellular Processes > Cell motility
